Pathway: Lysine biosynthesis - Tenacibaculum retecalamus
KEGG pathway trt00300
Organism: Tenacibaculum retecalamus (Prokaryotes > Bacteria > Bacteroidota > Tenacibaculum)
Projected from a reference pathway through KEGG orthologs, so not all of it need apply to this organism.
Only part of this genome's gene assignments is listed here.
Class: Metabolism > Amino acid metabolism

[Lysine biosynthesis, DAP aminotransferase pathway, aspartate => lysine (module M00527, complete in this genome)]
1) L-Aspartate => 4-Phospho-L-aspartate. ATP + L-Aspartate <=> ADP + 4-Phospho-L-aspartate (R00480, EC 2.7.2.4). Catalysed by aspartate kinase: PG912_00755; bifunctional aspartokinase / homoserine dehydrogenase 1: thrA (PG912_05465), thrA (PG912_06180).
2) 4-Phospho-L-aspartate => L-Aspartate 4-semialdehyde. L-Aspartate 4-semialdehyde + Orthophosphate + NADP+ <=> 4-Phospho-L-aspartate + NADPH + H+ (R02291, EC 1.2.1.11). Catalysed by aspartate-semialdehyde dehydrogenase: PG912_13190.
3) L-Aspartate 4-semialdehyde => (2S,4S)-4-Hydroxy-2,3,4,5-tetrahydrodipicolinate. L-Aspartate 4-semialdehyde + Pyruvate <=> (2S,4S)-4-Hydroxy-2,3,4,5-tetrahydrodipicolinate + H2O (R10147, EC 4.3.3.7). Catalysed by 4-hydroxy-tetrahydrodipicolinate synthase: dapA (PG912_09090).
4) (2S,4S)-4-Hydroxy-2,3,4,5-tetrahydrodipicolinate => 2,3,4,5-Tetrahydrodipicolinate. 2,3,4,5-Tetrahydrodipicolinate + NAD+ + H2O <=> (2S,4S)-4-Hydroxy-2,3,4,5-tetrahydrodipicolinate + NADH + H+ (R04198, EC 1.17.1.8). Catalysed by 4-hydroxy-tetrahydrodipicolinate reductase: dapB (PG912_04605). Alternatively: 2,3,4,5-Tetrahydrodipicolinate + NADP+ + H2O <=> (2S,4S)-4-Hydroxy-2,3,4,5-tetrahydrodipicolinate + NADPH + H+ (R04199, EC 1.17.1.8). Catalysed by 4-hydroxy-tetrahydrodipicolinate reductase: dapB.
5) 2,3,4,5-Tetrahydrodipicolinate <=> LL-2,6-Diaminoheptanedioate. LL-2,6-Diaminoheptanedioate + 2-Oxoglutarate <=> 2,3,4,5-Tetrahydrodipicolinate + L-Glutamate + H2O (R07613, EC 2.6.1.83). Catalysed by LL-diaminopimelate aminotransferase: PG912_02720.
6) LL-2,6-Diaminoheptanedioate <=> meso-2,6-Diaminoheptanedioate (R02735, EC 5.1.1.7). Catalysed by diaminopimelate epimerase: dapF (PG912_09140).
7) meso-2,6-Diaminoheptanedioate => L-Lysine. meso-2,6-Diaminoheptanedioate <=> L-Lysine + CO2 (R00451, EC 4.1.1.20). Catalysed by diaminopimelate decarboxylase: lysA (PG912_05750).

[Lysine biosynthesis, succinyl-DAP pathway, aspartate => lysine (module M00016, partly present)]
1) L-Aspartate => 4-Phospho-L-aspartate. Reaction R00480 (PG912_00755, thrA), as in step 1 of module M00527.
2) 4-Phospho-L-aspartate => L-Aspartate 4-semialdehyde. Reaction R02291 (PG912_13190), as in step 2 of module M00527.
3) L-Aspartate 4-semialdehyde => (2S,4S)-4-Hydroxy-2,3,4,5-tetrahydrodipicolinate. Reaction R10147 (dapA), as in step 3 of module M00527.
4) (2S,4S)-4-Hydroxy-2,3,4,5-tetrahydrodipicolinate => 2,3,4,5-Tetrahydrodipicolinate. Reaction R04198 (dapB), as in step 4 of module M00527. Alternatively: Reaction R04199 (dapB), as in step 4 of module M00527.
5) 2,3,4,5-Tetrahydrodipicolinate => N-Succinyl-2-L-amino-6-oxoheptanedioate. Succinyl-CoA + 2,3,4,5-Tetrahydrodipicolinate + H2O <=> CoA + N-Succinyl-2-L-amino-6-oxoheptanedioate (R04365, EC 2.3.1.117). Catalysed by 2,3,4,5-tetrahydropyridine-2,6-dicarboxylate N-succinyltransferase: PG912_07245.
6) N-Succinyl-2-L-amino-6-oxoheptanedioate <=> N-Succinyl-LL-2,6-diaminoheptanedioate. N-Succinyl-LL-2,6-diaminoheptanedioate + 2-Oxoglutarate <=> N-Succinyl-2-L-amino-6-oxoheptanedioate + L-Glutamate (R04475, EC 2.6.1.17). Catalysed by acetylornithine/N-succinyldiaminopimelate aminotransferase: PG912_05625, PG912_05680.
7) N-Succinyl-LL-2,6-diaminoheptanedioate => LL-2,6-Diaminoheptanedioate. Reaction R02734.
8) LL-2,6-Diaminoheptanedioate <=> meso-2,6-Diaminoheptanedioate. Reaction R02735 (dapF), as in step 6 of module M00527.
9) meso-2,6-Diaminoheptanedioate => L-Lysine. Reaction R00451 (lysA), as in step 7 of module M00527.

[Further reactions]
  meso-2,6-Diaminoheptanedioate => UDP-N-acetylmuramoyl-L-alanyl-gamma-D-glutamyl-meso-2,6-diaminopimelate. ATP + UDP-N-acetylmuramoyl-L-alanyl-D-glutamate + meso-2,6-Diaminoheptanedioate <=> ADP + Orthophosphate + UDP-N-acetylmuramoyl-L-alanyl-gamma-D-glutamyl-meso-2,6-diaminopimelate (R02788, EC 6.3.2.13). Catalysed by UDP-N-acetylmuramoyl-L-alanyl-D-glutamate--2,6-diaminopimelate ligase: PG912_11540.
  UDP-N-acetylmuramoyl-L-alanyl-gamma-D-glutamyl-meso-2,6-diaminopimelate => UDP-N-acetylmuramoyl-L-alanyl-D-glutamyl-6-carboxy-L-lysyl-D-alanyl-D-alanine. ATP + UDP-N-acetylmuramoyl-L-alanyl-gamma-D-glutamyl-meso-2,6-diaminopimelate + D-Alanyl-D-alanine <=> ADP + Orthophosphate + UDP-N-acetylmuramoyl-L-alanyl-D-glutamyl-6-carboxy-L-lysyl-D-alanyl-D-alanine (R04617, EC 6.3.2.10). Catalysed by UDP-N-acetylmuramoyl-tripeptide--D-alanyl-D-alanine ligase: PG912_10765.
  L-Homoserine <=> L-Aspartate 4-semialdehyde. L-Homoserine + NAD+ <=> L-Aspartate 4-semialdehyde + NADH + H+ (R01773, EC 1.1.1.3). Catalysed by bifunctional aspartokinase / homoserine dehydrogenase 1: thrA.
  L-Homoserine <=> L-Aspartate 4-semialdehyde. L-Homoserine + NADP+ <=> L-Aspartate 4-semialdehyde + NADPH + H+ (R01775, EC 1.1.1.3). Catalysed by bifunctional aspartokinase / homoserine dehydrogenase 1: thrA.

[Modules complete in this genome]
  Lysine biosynthesis, DAP aminotransferase pathway, aspartate => lysine (M00527)
